A KEGG organism pathway
Organism: Allostella vacuolata (Prokaryotes > Bacteria > Alphaproteobacteria > Allostella)
The steps and any description are KEGG's general ones. This genome's genes are matched to them by orthology.

Reactions
Chloroacetaldehyde => Chloroacetic acid. Chloroacetaldehyde + NAD+ + H2O <=> Chloroacetic acid + NADH + H+ (R05286, EC 1.2.1.3). Catalysed by aldehyde dehydrogenase (NAD+): STVA_14500, STVA_31420.
Chloroacetic acid => Glycolate. Chloroacetic acid + H2O <=> Glycolate + Hydrochloric acid (R05287, EC 3.8.1.2, 3.8.1.3). Catalysed by 2-haloacid dehalogenase: STVA_23560, STVA_32400, STVA_54020, STVA_15420; haloacetate dehalogenase: STVA_27330.
trans-3-Chloro-2-propene-1-ol => trans-3-Chloroallyl aldehyde. trans-3-Chloro-2-propene-1-ol + NAD+ <=> trans-3-Chloroallyl aldehyde + NADH + H+ (R05233, EC 1.1.1.1). Catalysed by S-(hydroxymethyl)glutathione dehydrogenase / alcohol dehydrogenase: STVA_20900, STVA_26020; alcohol dehydrogenase, propanol-preferring: STVA_19270.
trans-3-Chloroallyl aldehyde => trans-3-Chloroacrylic acid. trans-3-Chloroallyl aldehyde + H2O <=> trans-3-Chloroacrylic acid + 2 H+ (R05237, EC 1.2.1.3). Catalysed by aldehyde dehydrogenase (NAD+): STVA_14500, STVA_31420.
cis-3-Chloro-2-propene-1-ol => cis-3-Chloroallyl aldehyde. cis-3-Chloro-2-propene-1-ol + NAD+ <=> cis-3-Chloroallyl aldehyde + NADH + H+ (R05234, EC 1.1.1.1). Catalysed by S-(hydroxymethyl)glutathione dehydrogenase / alcohol dehydrogenase: STVA_20900, STVA_26020; alcohol dehydrogenase, propanol-preferring: STVA_19270.
cis-3-Chloroallyl aldehyde => cis-3-Chloroacrylic acid. cis-3-Chloroallyl aldehyde + H2O <=> cis-3-Chloroacrylic acid + 2 H+ (R05238, EC 1.2.1.3). Catalysed by aldehyde dehydrogenase (NAD+): STVA_14500, STVA_31420.

Compounds on the reference map, across all species
CO2; Acetyl-CoA; Glyoxylate; Formate; Formaldehyde; Acetaldehyde; Glycolate; Oxalate; 3-Oxopropanoate; CO; Ethylene glycol; Acetylene; Dichloromethane; Ethylene; Ethylene oxide; trans-1,3-Dichloropropene; cis-1,3-Dichloropropene; trans-3-Chloro-2-propene-1-ol; cis-3-Chloro-2-propene-1-ol; trans-3-Chloroallyl aldehyde; trans-3-Chloroacrylic acid; cis-3-Chloroacrylic acid; 1,2-Dichloroethane; 2-Chloroethanol; Chloroacetaldehyde; Chloroacetic acid; Tetrachloroethene; Trichloroethene; trans-1,2-Dichloroethene; cis-1,2-Dichloroethene; Vinyl chloride; Trichloroethanol; TCE epoxide; Dichloroacetate; Trichloroacetate; Chloral; cis-3-Chloroallyl aldehyde; 1,1,1-Trichloroethane; 1,1-Dichloroethane; Chloroethane; Chloroethylene oxide; 2-Hydroxyethyl-CoM; 2-Chloro-2-hydroxyethyl-CoM

Name of this pathway: Chloroalkane and chloroalkene degradation - Allostella vacuolata
KEGG pathway svc00625
Class: Metabolism > Xenobiotics biodegradation and metabolism

Related pathways
Pyruvate metabolism; Glyoxylate and dicarboxylate metabolism; Methane metabolism
